Type IV secretion system in Kovacikia minuta CCNUW1

Genome GCF_020091585.1 (Cyanobacteriota); 1 of 18 orthologous groups present.

- VirB4, Type IV secretion system ATPase VirB4 (COG3451): K9N68_RS06010 (WP_224343569.1, 365 aa)
Not found in this genome: VirB1 (COG6031), VirB2 (COG3838), VirB3 (COG3702), VirB5 (COG6032), VirB6 (COG3704), VirB7 (COG6033), VirB8 (COG3736), VirB9 (COG3504), VirB10 (COG2948), VirB11 (COG0630), VirD2 (COG3843), VirD4 (COG3505), VirJ (COG3946), TraF (COG4959), TrbD (COG5268), TrbF (COG3701), TrbL (COG3846)
